# Benzoate degradation - Gluconobacter oxydans H24
KEGG pathway goh00362
Organism: Gluconobacter oxydans H24 (Prokaryotes > Bacteria > Alphaproteobacteria > Gluconobacter)
Projected from a reference pathway through KEGG orthologs, so not all of it need apply to this organism.
Class: Metabolism > Xenobiotics biodegradation and metabolism

Reactions:
2-Oxo-2,3-dihydrofuran-5-acetate => 3-Oxoadipate. 2-Oxo-2,3-dihydrofuran-5-acetate + H2O <=> 3-Oxoadipate (R02991, EC 3.1.1.24). Catalysed by 3-oxoadipate enol-lactonase: B932_3268.
Cyclohexane-1-carboxylate => trans-4-Hydroxycyclohexanecarboxylate. Cyclohexane-1-carboxylate + 2 Reduced ferredoxin + Oxygen + 2 H+ <=> trans-4-Hydroxycyclohexanecarboxylate + 2 Oxidized ferredoxin + H2O (R13327, EC 1.14.15.40). Catalysed by ferredoxin, 2Fe-2S: B932_1541.
